# Solute transport > carrier-mediated transport > MFS superfamily > SP family > inositol transporter (INT)

Organism: Marchantia polymorpha
Source: MapMan bin assignment (PLAZA 5.0)

Genes assigned to this bin (2):
- Mapoly0053s0032
- Mapoly0026s0055

Identifier: 24.2.2.1.3
Parent bin: Solute transport > carrier-mediated transport > MFS superfamily > SP family
